# Protein homeostasis > protein quality control > mitochondrial Hsp70 chaperone system > co-chaperone (Hsp40)

Organism: Spirodela polyrhiza
Source: MapMan bin assignment (PLAZA 5.0)

Genes assigned to this bin (1):
- Spipo4G0114500

Identifier: 19.1.3.2
Parent bin: Protein homeostasis > protein quality control > mitochondrial Hsp70 chaperone system
